Pathway: Fanconi anemia pathway - Auxenochlorella protothecoides
KEGG pathway apro03460
Organism: Auxenochlorella protothecoides (Eukaryotes > Plants > Green algae > Trebouxiophyceae)
Projected from a reference pathway through KEGG orthologs, so not all of it need apply to this organism.
Class: Genetic Information Processing > Replication and repair

Interactions and regulation (reference wiring, genes placed by orthology)
- F751_5639 [TELO2] activates F751_3942 [ATR].
- The complex of F751_0285 [BLM] + F751_4498 [RMI2] + F751_0560 [TOP3] binds F751_1690 [RFA1] group (F751_1690 [RFA1], F751_6468 [RFA1], F751_4432 [RFA2], F751_6529 [RPA3]).
- F751_0413 [BRIP1] activates the complex of F751_6095 [MLH1] + F751_3125 [PMS2].
- F751_0294 [FAN1] activates the complex of F751_6095 [MLH1] + F751_3125 [PMS2].

Genes
- F751_3942: Serine/threonine-protein kinase ATR [K06640; EC 2.7.11.1]
- F751_5639: Telomere length regulation protein TEL2-like protein [K11137]
- F751_3870: WD repeat-containing protein 48 [K15361]
- F751_2328: DNA repair protein RAD51-like protein 3 [K10870]
- F751_3459: DNA repair protein RAD51-like protein [K04482]
- F751_0413: Fanconi anemia group J protein-like protein [K15362; EC 5.6.2.3]
- F751_0294: Fanconi-associated nuclease 1-like protein [K15363; EC 3.1.21.-, 3.1.4.1]
- F751_6095: DNA mismatch repair protein Mlh1 [K08734]
- F751_3125: Mismatch repair endonuclease PMS2 [K10858]
- F751_1353: DNA polymerase zeta catalytic subunit [K02350; EC 2.7.7.7]
- F751_3292: DNA polymerase eta [K03509; EC 2.7.7.7]
- F751_5051: DNA polymerase iota [K03510; EC 2.7.7.7]
- F751_1873: DNA polymerase kappa [K03511; EC 2.7.7.7]
- F751_4498: hypothetical protein [K15365]
- F751_0560: DNA topoisomerase 3-alpha [K03165; EC 5.6.2.1]
- F751_0285: ATP-dependent DNA helicase Q-like 4A [K10901; EC 5.6.2.4]
- F751_1690: Replication protein A 70 kDa DNA-binding subunit [K07466]
- F751_6468: Replication protein A 70 kDa DNA-binding subunit [K07466]
- F751_4432: Replication factor A protein 2 [K10739]
- F751_6529: hypothetical protein [K10740]
- F751_5200: Crossover junction endonuclease MUS81 [K08991; EC 3.1.22.-]
- F751_6591: DNA repair endonuclease UVH1 [K10848; EC 3.1.-.-]
- F751_4519: Structure-specific endonuclease subunit SLX1-like protein [K15078; EC 3.6.1.-]
